L-lysine biosynthesis VI

Organism: Zea mays M162W
Source: MaizeGDB_E2P2_M162W E2P2 pathway table (computationally predicted pathway/genome database)

Identifier: PWY-5097
Pathway class: L-lysine Biosynthesis
Evidence in the reference record: computational

Summary (from the reference record of this pathway):
Lysine biosynthesis in plants was thought to be identical to the prokaryotic DAP (diaminopimelate) pathway that uses N-succinylated intermediates [PMID 15652176] (See L-lysine biosynthesis I in MetaCyc). However the Arabidopsis genome does not contain a tetrahydrodipicolinate succinylase homolog catalyzing reaction EC 2.3.1.117. Further more, the Arabidopsis homologs of N-succinyldiaminopimelate-aminotransferase and N-succinyl-L-diaminopimelate desuccinylase, catalyzing the consequent steps 2.6.1.17 and 3.5.1.18, respectively, are not likely to function in lysine biosynthesis[PMID 15652176]. It suggested that plants may synthesize lysine via an enzyme that by pass the three reactions by directly converting tetrahydrodipicolinate to L,L-diaminopimelate. An recent article by Hudson and colleagues [PMID 16361515] indeed demonstrated that Arabidopsis has an functional L,L-diaminopimelate aminotransferase that fulfills the catalytic activity. In addition, this enzymatic activity was detected in several other plant species including soybean, spinach, and moss (P. patens) [PMID 16361515]. The Arabidopsis enzyme catalyzes a reversible reaction. Although the forward reaction towards lysine biosynthesis is unfavorable, the enzyme was shown to be involved in lysine biosynthesis under physiological conditions by functional complementation of the E.coli lysine biosynthesis double mutant of dapD and dapE. The first committed enzyme of lysine biosynthesis, dihydrodipicolinate synthase, is feedback regulated by lysine[PMID 8000011]. Its catalyzed reaction is the rate-limiting step for lysine biosynthesis. L,L-diaminopimelate aminotransferase may impose another regulation point of lysine biosynthesis. Using maize cultured embryo cells, it was shown that the overall rate of lysine synthesis is in the same range of the forward reaction catalyzed by L,L-diaminopimelate aminotransferase [PMID 16361515]. Lysine biosynthesis occurs within chloroplasts. No evidence exists for extra plastidic location of the pathway [PMID 15652176]. General Background Several pathways have been recognized in bacteria, most algae, fungi and higher plants for the biosynthesis of lysine. They are divided into two groups - the diaminopimelate (DAP) pathways, and the L-2-aminoadipate (AAA) pathways. In the pathways that belong to the DAP group, lysine is produced from aspartate (along with methionine, threonine and isoleucine). All of these pathways share the upper segments, which include the four steps required for conversion of L-aspartate to (S)-2,3,4,5-tetrahydrodipicolinate. They also share the last step, which is the conversion of the intermediate meso-diaminopimelate (D,L-DAP, or meso-DAP) to lysine. However, these pathways differ in the routes leading from (S)-2,3,4,5-tetrahydrodipicolinate to meso-diaminopimelate. The four variations include: (I) the succinylase variant (see L-lysine biosynthesis I), which involves succinylated intermediates. In this route (S)-2,3,4,5-tetrahydrodipicolinate is coverted to meso-diaminopimelate in four enzymatic steps. (II) the acetylase variant (see L-lysine biosynthesis II), which involves acetylated intermediates. This route also involves four enzymatic steps for the conversion of (S)-2,3,4,5-tetrahydrodipicolinate to meso-diaminopimelate. (III) the dehydrogenase variant (see L-lysine biosynthesis III), in which (S)-2,3,4,5-tetrahydrodipicolinate is converted to meso-diaminopimelate in a single enzymatic step. (IV) the diaminopimelate-aminotransferase variant (see L-lysine biosynthesis VI), in which (S)-2,3,4,5-tetrahydrodipicolinate is converted to meso-diaminopimelate in two steps. (VI) the L,L-diaminopimelate aminotransferase variant (this pathway), in which (S)-2,3,4,5-tetrahydrodipicolinate is converted to L,L-diaminopimelate in a single step. In addition to lysine, the pathways in this group also produce meso-DAP, which is an important metabolite on its own (for example, as a constituent of bacterial cell wall peptidoglycan). The two other pathways belong to the L-2-aminoadipate group. They are found in organisms that have no requirement for meso-DAP, as it is not a component of their cell walls. These pathways also share the first segments, leading to the synthesis of the intermediate α-aminoadipate. However, in yeast and fungi, as well as Euglena, the pathway continues with the key enzyme α-aminoadipate reductase, leading to the intermediate saccharopine (see L-lysine biosynthesis IV), while in prokaryotes the pathway continues in a path similar to bacterial arginine biosynthesis (see L-lysine biosynthesis V). Most of the bacteria which have been investigated in detail appear to utilize only one of these pathways [PMID 1906065]. A few exceptions include Paenibacillus macerans, in which variants (II) and (III) seem to coexist, and Corynebacterium glutamicum, in which variant (I) and (III) coexist [PMID 1906065]. Lysine is one of the 10 essential amino acids that mammals are unable to synthesize, and must therefore acquire in their diets.

Reaction steps:
1. L-aspartate + ATP => L-aspartyl-4-phosphate + ADP (EC 2.7.2.4; ASPARTATEKIN-RXN)
   enzyme: aspartate kinase, encoded by Zm00033ab067780, Zm00033ab099790, Zm00033ab102760, Zm00033ab150460, Zm00033ab187530, Zm00033ab210040, Zm00033ab223130, Zm00033ab272200, Zm00033ab310050, Zm00033ab327690, Zm00033ab434720, Zm00033ab445280
2. L-aspartyl-4-phosphate + NADPH + H+ <=> L-aspartate 4-semialdehyde + phosphate + NADP+ (EC 1.2.1.11; ASPARTATE-SEMIALDEHYDE-DEHYDROGENASE-RXN)
   enzyme: aspartate-semialdehyde dehydrogenase, encoded by Zm00033ab226830
3. pyruvate + L-aspartate 4-semialdehyde => (2S,4S)-4-hydroxy-2,3,4,5-tetrahydrodipicolinate + H2O + H+ (EC 4.3.3.7; DIHYDRODIPICSYN-RXN)
   enzyme: 4-hydroxy-tetrahydrodipicolinate synthase, encoded by Zm00033ab076900, Zm00033ab411610
4. (2S,4S)-4-hydroxy-2,3,4,5-tetrahydrodipicolinate + NAD(P)H + H+ => (S)-2,3,4,5-tetrahydrodipicolinate + NAD(P)+ + H2O (EC 1.17.1.8; RXN-14014)
   enzyme: 4-hydroxy-tetrahydrodipicolinate reductase, encoded by Zm00033ab001360, Zm00033ab186140, Zm00033ab421670
5. (S)-2,3,4,5-tetrahydrodipicolinate + L-glutamate + H2O + H+ <=> L,L-diaminopimelate + 2-oxoglutarate (EC 2.6.1.83; RXN-7737)
   enzyme: LL-diaminopimelate aminotransferase, encoded by Zm00033ab009120, Zm00033ab014990, Zm00033ab419340
6. L,L-diaminopimelate => meso-diaminopimelate (EC 5.1.1.7; DIAMINOPIMEPIM-RXN)
   enzyme: diaminopimelate epimerase, encoded by Zm00033ab030420, Zm00033ab144160
7. meso-diaminopimelate + H+ => L-lysine + CO2 (EC 4.1.1.20; DIAMINOPIMDECARB-RXN)
   enzyme: diaminopimelate decarboxylase, encoded by Zm00033ab089000, Zm00033ab173960, Zm00033ab263290, Zm00033ab430300

Genes (27): Zm00033ab067780, Zm00033ab099790, Zm00033ab102760, Zm00033ab150460, Zm00033ab187530, Zm00033ab210040, Zm00033ab223130, Zm00033ab272200, Zm00033ab310050, Zm00033ab327690, Zm00033ab434720, Zm00033ab445280, Zm00033ab226830, Zm00033ab076900, Zm00033ab411610, Zm00033ab001360, Zm00033ab186140, Zm00033ab421670, Zm00033ab009120, Zm00033ab014990, Zm00033ab419340, Zm00033ab030420, Zm00033ab144160, Zm00033ab089000, Zm00033ab173960, Zm00033ab263290, Zm00033ab430300
